MapMan bin: Lipid metabolism > lipid degradation > fatty acid degradation > auxiliary degradation activities > dienoyl-CoA reductase
Species: Brassica oleracea
Database: MapMan bin assignment (PLAZA 5.0)
Identifier: 5.7.3.5.3
Parent bin: Lipid metabolism > lipid degradation > fatty acid degradation > auxiliary degradation activities

Genes assigned to this bin (2):
- BolC5t34180H
- BolC3t16863H
